Target: Mtf2
Organism: Rattus norvegicus (translated from human by orthology)
Evidence: text mining, prediction, high-throughput screens or automatic expansion of pathway diagrams; not curated as such by hand
Identifier: A0A8I5ZSG2

Text-mined or predicted regulation:
- E2f4 regulates transcription of Mtf2 [HTRIdb, PAZAR, DoRothEA confidence D; PMID 17531812]
- Mtf2 induces transcription of Mtf2 [ExTRI; PMID 15294861]
- Ssrp1 (FACT complex subunit SSRP1) induces transcription of Mtf2 [ExTRI; PMID 15294861]
- Tp53 (Cellular tumor antigen p53) regulates transcription of Mtf2 [PAZAR, DoRothEA confidence D; PMID 21394211]
- Transcription factors without a cited paper, each regulates transcription of Mtf2: A0A8I5ZMQ8, Hnf4a [ENCODE-distal, PAZAR, DoRothEA confidence D]; A6IXY6 [ENCODE-distal, ENCODE-proximal]; A6JL60, A6K2T4, A6K7B1, A6KID6, Bhlhe40, Cebpb, E2f6, Ep300, Fosl2, Foxa1, Hnf4g, Jun, Jund, Maff, Rad21, Sp1 [ENCODE-distal]; Ets1 [PAZAR, DoRothEA confidence D]; Foxp1 [JASPAR, PAZAR, DoRothEA confidence C]; Hhex, Tcf7 [ReMap, DoRothEA confidence D]; Myc [ENCODE-distal, RegNetwork, TRED, DoRothEA confidence D]; Taf1 [ENCODE-proximal]